KDO(2)-lipid A biosynthesis in Variovorax gossypii

Class: Glycolipid biosynthesis. Proteins placed by automatic annotation (unreviewed entries).

Other members. Genes: acpP (EJP69_12750, A0A431TNS0)
